One subsystem of AGORA2 Lactobacillus casei ERR2221304, a genome-scale metabolic model of Lactobacillus casei ERR2221304, version 2.01: 159 reactions and 112 genes.
Reactions are grouped by the subsystem they have in other AGORA2 strains.

1. Demand for ATP, Cytosolic
   ATP + H2O => ADP + H+ + phosphate  (cytoplasm)
   MetaNetX MNXR892

2. DNA replication
   => DNA replication  (cytoplasm)
   Genes: ERR2221304.contigs.RAST.CDS.1557 and ERR2221304.contigs.RAST.CDS.2530 and ERR2221304.contigs.RAST.CDS.775 and ERR2221304.contigs.RAST.CDS.1501 and ERR2221304.contigs.RAST.CDS.1282 and ERR2221304.contigs.RAST.CDS.1283 and ERR2221304.contigs.RAST.CDS.2520 and ERR2221304.contigs.RAST.CDS.1495 and ERR2221304.contigs.RAST.CDS.2521 and ERR2221304.contigs.RAST.CDS.1287 and ERR2221304.contigs.RAST.CDS.1288 and ERR2221304.contigs.RAST.CDS.2692 and unknown gene and ERR2221304.contigs.RAST.CDS.2713 and (ERR2221304.contigs.RAST.CDS.1280 or ERR2221304.contigs.RAST.CDS.1278 or ERR2221304.contigs.RAST.CDS.1709) and ERR2221304.contigs.RAST.CDS.2600 and ERR2221304.contigs.RAST.CDS.774 and unknown gene and ERR2221304.contigs.RAST.CDS.2150 and ERR2221304.contigs.RAST.CDS.2561 and ERR2221304.contigs.RAST.CDS.2568 and ERR2221304.contigs.RAST.CDS.2560 and ERR2221304.contigs.RAST.CDS.2550

3. Protein biosynthesis
   => Protein biosynthesis  (cytoplasm)
   Genes: ERR2221304.contigs.RAST.CDS.2245 and ERR2221304.contigs.RAST.CDS.1647 and ERR2221304.contigs.RAST.CDS.580 and ERR2221304.contigs.RAST.CDS.1619 and ERR2221304.contigs.RAST.CDS.597 and ERR2221304.contigs.RAST.CDS.1657 and ERR2221304.contigs.RAST.CDS.600 and ERR2221304.contigs.RAST.CDS.2670 and ERR2221304.contigs.RAST.CDS.589 and ERR2221304.contigs.RAST.CDS.2722 and ERR2221304.contigs.RAST.CDS.845 and ERR2221304.contigs.RAST.CDS.2573 and ERR2221304.contigs.RAST.CDS.595 and ERR2221304.contigs.RAST.CDS.2250 and ERR2221304.contigs.RAST.CDS.2481 and ERR2221304.contigs.RAST.CDS.593 and ERR2221304.contigs.RAST.CDS.591 and ERR2221304.contigs.RAST.CDS.2718 and ERR2221304.contigs.RAST.CDS.778 and ERR2221304.contigs.RAST.CDS.1582 and ERR2221304.contigs.RAST.CDS.577 and ERR2221304.contigs.RAST.CDS.598 and ERR2221304.contigs.RAST.CDS.564 and ERR2221304.contigs.RAST.CDS.587 and ERR2221304.contigs.RAST.CDS.1279 and ERR2221304.contigs.RAST.CDS.2309 and ERR2221304.contigs.RAST.CDS.2149 and ERR2221304.contigs.RAST.CDS.621 and ERR2221304.contigs.RAST.CDS.2148 and ERR2221304.contigs.RAST.CDS.2700 and ERR2221304.contigs.RAST.CDS.2672 and ERR2221304.contigs.RAST.CDS.602 and ERR2221304.contigs.RAST.CDS.2197 and ERR2221304.contigs.RAST.CDS.599 and ERR2221304.contigs.RAST.CDS.1555 and ERR2221304.contigs.RAST.CDS.609 and ERR2221304.contigs.RAST.CDS.2645 and ERR2221304.contigs.RAST.CDS.601 and ERR2221304.contigs.RAST.CDS.2693 and ERR2221304.contigs.RAST.CDS.588 and ERR2221304.contigs.RAST.CDS.981 and ERR2221304.contigs.RAST.CDS.35 and ERR2221304.contigs.RAST.CDS.2487 and ERR2221304.contigs.RAST.CDS.596 and ERR2221304.contigs.RAST.CDS.1289 and ERR2221304.contigs.RAST.CDS.565 and (ERR2221304.contigs.RAST.CDS.311 or ERR2221304.contigs.RAST.CDS.416) and ERR2221304.contigs.RAST.CDS.1550 and ERR2221304.contigs.RAST.CDS.603 and ERR2221304.contigs.RAST.CDS.2185 and ERR2221304.contigs.RAST.CDS.959 and ERR2221304.contigs.RAST.CDS.594 and ERR2221304.contigs.RAST.CDS.445 and ERR2221304.contigs.RAST.CDS.2644 and ERR2221304.contigs.RAST.CDS.2451 and ERR2221304.contigs.RAST.CDS.2599 and ERR2221304.contigs.RAST.CDS.604 and ERR2221304.contigs.RAST.CDS.590 and ERR2221304.contigs.RAST.CDS.2168 and ERR2221304.contigs.RAST.CDS.610 and ERR2221304.contigs.RAST.CDS.1485 and ERR2221304.contigs.RAST.CDS.579 and ERR2221304.contigs.RAST.CDS.585 and ERR2221304.contigs.RAST.CDS.1486 and ERR2221304.contigs.RAST.CDS.777 and ERR2221304.contigs.RAST.CDS.63 and ERR2221304.contigs.RAST.CDS.581 and ERR2221304.contigs.RAST.CDS.2597 and ERR2221304.contigs.RAST.CDS.1277 and ERR2221304.contigs.RAST.CDS.779 and ERR2221304.contigs.RAST.CDS.592 and ERR2221304.contigs.RAST.CDS.1549 and ERR2221304.contigs.RAST.CDS.2244 and ERR2221304.contigs.RAST.CDS.586 and ERR2221304.contigs.RAST.CDS.626 and unknown gene and ERR2221304.contigs.RAST.CDS.2734

4. RNA transcription
   => RNA transcription  (cytoplasm)
   Genes: ERR2221304.contigs.RAST.CDS.364 and unknown gene and ERR2221304.contigs.RAST.CDS.2151 and ERR2221304.contigs.RAST.CDS.2721 and ERR2221304.contigs.RAST.CDS.578 and unknown gene and ERR2221304.contigs.RAST.CDS.2712 and ERR2221304.contigs.RAST.CDS.1290 and ERR2221304.contigs.RAST.CDS.2744 and ERR2221304.contigs.RAST.CDS.2547 and (ERR2221304.contigs.RAST.CDS.365 or ERR2221304.contigs.RAST.CDS.2202) and ERR2221304.contigs.RAST.CDS.2029 and ERR2221304.contigs.RAST.CDS.2028

Boundary reactions, cytoplasm, leaves the system: 4-Hydroxy-benzyl alcohol; 5-deoxyribose; glycolaldehyde; Hydroquinone; Biotin; L-homocysteine; KDO(2)-lipid IV(A) with laurate; teichuronic acid (GlcA + GalNac, 45 repeating unit).

Boundary reactions, cytoplasm, both ways: 4,5-dihydroxy-2,3-pentanedione; Produced biomass; Peptidoglycan polymer (n-1 subunits).

Boundary reactions, extracellular, both ways: meso-2,6-Diaminoheptanedioate; 4-Aminobutanoate; 4-Aminobenzoate; 4-hydroxybenzoate; 5-Methyltetrahydrofolate; L-cysteate(1-); Acetate; Acetaldehyde; N-acetyl-D-glucosamine; D-alanine; L-alanine; L-alanyl-L-aspartate; L-alanyl-L-glutamine; L-alanyl-L-glutamate; L-alanylglycine; L-alanyl-L-histidine; L-alanyl-L-leucine; L-alanyl-L-threonine; L-arabinose; Arbutin; L-arginine; Arsenobetaine; L-asparagine; L-aspartate; Biotin; butanesulfonate; calcium(2+); Cadmium; cellobiose; L-cysteinylglycine; Choline; Choline sulfate; Chloride; Carbon dioxide; Co2+; L-Carnitine; crotonobetaine; Cu2+; L-cysteine; Dextrin; 2-deoxy-D-ribose; ethanesulfonate; Ethanol; Fe2+; Fe3+; Folate; Formate; D-Fructose; galactitol; D-Glucosamine; gamma-butyrobetaine; D-glucose; D-gluconate; L-glutamine; L-glutamate; Glycine; Glycyl-L-asparagine; Glycyl-L-aspartate; glycine betaine; Glycerol; Glycerol 3-phosphate; Gly-Cys; Glycyl-L-glutamine; Glycyl-L-glutamate; Glycylleucine; Glycyl-L-methionine; Glycylphenylalanine; Glycylproline; Glycyl-L-tyrosine; proton; Water; hexanesulfonate; Hg2+; L-histidine; L-isoleucine; myo-inositol; Isethionic acid; potassium; Kestose (2 fru, 1 glc inulin-type fructo-oligosaccharide); Kestopentaose (4 fru, 1 glc inulin-type fructo-oligosaccharide); Kestotetraose (3 fru, 1 glc inulin-type fructo-oligosaccharide); D-lactate; L-lactate; Lactose; L-leucine; L-lysine; Maltose; Maltohexaose; maltotriose; D-Mannose; mannotriose (beta-1,4); Melibiose; D-Methionine; L-methionine; L-methionyl-L-alanine; L-methionine-R-sulfoxide; L-Methionine Sulfoxide; magnesium; Mn2+; D-Mannitol; 3-(n-Morpholino)Propanesulfonic Acid; Menaquinone 7; methanesulfonate; Sodium; Nicotinate; Nicotinamide; Ammonium; O2; Orotate; Lead; L-phenylalanine; Protoheme; hydrogenphosphate; (R)-Pantothenate; L-proline; Putrescine; Pyridoxamine; Pyridoxal; Pyridoxine; D-ribose; Riboflavin; Salicin; D-glucitol; D-serine; L-serine; sulfate; Spermidine; Stachyose; Succinate; Sucrose; sulfoacetate; D-tagatose; Taurine; 5,6,7,8-Tetrahydrofolate; Thiamin; L-threonine; Trehalose; L-tryptophan; L-tyrosine; uracil; Urea; L-valine; Xanthine; Zinc.

Genes: ERR2221304.contigs.RAST.CDS.1557, ERR2221304.contigs.RAST.CDS.2530, ERR2221304.contigs.RAST.CDS.775, ERR2221304.contigs.RAST.CDS.1501, ERR2221304.contigs.RAST.CDS.1282, ERR2221304.contigs.RAST.CDS.1283, ERR2221304.contigs.RAST.CDS.2520, ERR2221304.contigs.RAST.CDS.1495, ERR2221304.contigs.RAST.CDS.2521, ERR2221304.contigs.RAST.CDS.1287, ERR2221304.contigs.RAST.CDS.1288, ERR2221304.contigs.RAST.CDS.2692, ERR2221304.contigs.RAST.CDS.2713, ERR2221304.contigs.RAST.CDS.1280, ERR2221304.contigs.RAST.CDS.1278, ERR2221304.contigs.RAST.CDS.1709, ERR2221304.contigs.RAST.CDS.2600, ERR2221304.contigs.RAST.CDS.774, ERR2221304.contigs.RAST.CDS.2150, ERR2221304.contigs.RAST.CDS.2561, ERR2221304.contigs.RAST.CDS.2568, ERR2221304.contigs.RAST.CDS.2560, ERR2221304.contigs.RAST.CDS.2550, ERR2221304.contigs.RAST.CDS.2245, ERR2221304.contigs.RAST.CDS.1647, ERR2221304.contigs.RAST.CDS.580, ERR2221304.contigs.RAST.CDS.1619, ERR2221304.contigs.RAST.CDS.597, ERR2221304.contigs.RAST.CDS.1657, ERR2221304.contigs.RAST.CDS.600, ERR2221304.contigs.RAST.CDS.2670, ERR2221304.contigs.RAST.CDS.589, ERR2221304.contigs.RAST.CDS.2722, ERR2221304.contigs.RAST.CDS.845, ERR2221304.contigs.RAST.CDS.2573, ERR2221304.contigs.RAST.CDS.595, ERR2221304.contigs.RAST.CDS.2250, ERR2221304.contigs.RAST.CDS.2481, ERR2221304.contigs.RAST.CDS.593, ERR2221304.contigs.RAST.CDS.591, ERR2221304.contigs.RAST.CDS.2718, ERR2221304.contigs.RAST.CDS.778, ERR2221304.contigs.RAST.CDS.1582, ERR2221304.contigs.RAST.CDS.577, ERR2221304.contigs.RAST.CDS.598, ERR2221304.contigs.RAST.CDS.564, ERR2221304.contigs.RAST.CDS.587, ERR2221304.contigs.RAST.CDS.1279, ERR2221304.contigs.RAST.CDS.2309, ERR2221304.contigs.RAST.CDS.2149, ERR2221304.contigs.RAST.CDS.621, ERR2221304.contigs.RAST.CDS.2148, ERR2221304.contigs.RAST.CDS.2700, ERR2221304.contigs.RAST.CDS.2672, ERR2221304.contigs.RAST.CDS.602, ERR2221304.contigs.RAST.CDS.2197, ERR2221304.contigs.RAST.CDS.599, ERR2221304.contigs.RAST.CDS.1555, ERR2221304.contigs.RAST.CDS.609, ERR2221304.contigs.RAST.CDS.2645, ERR2221304.contigs.RAST.CDS.601, ERR2221304.contigs.RAST.CDS.2693, ERR2221304.contigs.RAST.CDS.588, ERR2221304.contigs.RAST.CDS.981, ERR2221304.contigs.RAST.CDS.35, ERR2221304.contigs.RAST.CDS.2487, ERR2221304.contigs.RAST.CDS.596, ERR2221304.contigs.RAST.CDS.1289, ERR2221304.contigs.RAST.CDS.565, ERR2221304.contigs.RAST.CDS.311, ERR2221304.contigs.RAST.CDS.416, ERR2221304.contigs.RAST.CDS.1550, ERR2221304.contigs.RAST.CDS.603, ERR2221304.contigs.RAST.CDS.2185, ERR2221304.contigs.RAST.CDS.959, ERR2221304.contigs.RAST.CDS.594, ERR2221304.contigs.RAST.CDS.445, ERR2221304.contigs.RAST.CDS.2644, ERR2221304.contigs.RAST.CDS.2451, ERR2221304.contigs.RAST.CDS.2599, ERR2221304.contigs.RAST.CDS.604, ERR2221304.contigs.RAST.CDS.590, ERR2221304.contigs.RAST.CDS.2168, ERR2221304.contigs.RAST.CDS.610, ERR2221304.contigs.RAST.CDS.1485, ERR2221304.contigs.RAST.CDS.579, ERR2221304.contigs.RAST.CDS.585, ERR2221304.contigs.RAST.CDS.1486, ERR2221304.contigs.RAST.CDS.777, ERR2221304.contigs.RAST.CDS.63, ERR2221304.contigs.RAST.CDS.581, ERR2221304.contigs.RAST.CDS.2597, ERR2221304.contigs.RAST.CDS.1277, ERR2221304.contigs.RAST.CDS.779, ERR2221304.contigs.RAST.CDS.592, ERR2221304.contigs.RAST.CDS.1549, ERR2221304.contigs.RAST.CDS.2244, ERR2221304.contigs.RAST.CDS.586, ERR2221304.contigs.RAST.CDS.626, ERR2221304.contigs.RAST.CDS.2734, ERR2221304.contigs.RAST.CDS.364, ERR2221304.contigs.RAST.CDS.2151, ERR2221304.contigs.RAST.CDS.2721, ERR2221304.contigs.RAST.CDS.578, ERR2221304.contigs.RAST.CDS.2712, ERR2221304.contigs.RAST.CDS.1290, ERR2221304.contigs.RAST.CDS.2744, ERR2221304.contigs.RAST.CDS.2547, ERR2221304.contigs.RAST.CDS.365, ERR2221304.contigs.RAST.CDS.2202, ERR2221304.contigs.RAST.CDS.2029, ERR2221304.contigs.RAST.CDS.2028

Subsystem: Exchange/demand reaction